One subsystem of EMBL GEMs Pseudothermotoga thermarum DSM 5069, a genome-scale metabolic model of Pseudothermotoga thermarum DSM 5069: 4 reactions and 5 genes.
The model file names no subsystems; reactions are grouped by the subsystem or pathway that their identifiers have in BiGG, VMH, KEGG or MetaCyc, so a group may be only a fragment of its pathway.

- H2O + (R)-S-Lactoylglutathione → Reduced glutathione + H+ + D-Lactate in the cytosol. Hydroxyacylglutathione hydrolase (EC 3.1.2.6), encoded by WP_013931689.1.
- H+ + D-Lactaldehyde + NADH ⇌ (R)-Propane-1,2-diol + NAD+ in the cytosol. Lacaldehyde reductase (R-propane-1,2-diol forming) (EC 1.1.1.77), no gene assigned.
- Dihydroxyacetone phosphate → Methylglyoxal + Phosphate in the cytosol. Methylglyoxal synthase (EC 4.2.3.3), encoded by WP_013931735.1 (can also be spontaneous).
- H+ + Methylglyoxal + NADPH → Acetol + NADP+ in the cytosol. Aldose reductase (methylglyoxal) (EC 1.1.1.-), encoded by WP_013932385.1 or WP_013932757.1 or WP_013933100.1.

Genes: WP_013932385.1, WP_013932757.1, WP_013933100.1, WP_013931689.1, WP_013931735.1

Subsystem: Methylglyoxal Metabolism